Riboflavin biosynthesis in Crassaminicella thermophila

Class: Cofactor biosynthesis. Proteins placed by automatic annotation (unreviewed entries).

Sub-pathway: 2-hydroxy-3-oxobutyl phosphate from D-ribulose 5-phosphate
Step 1 of 1: 3,4-dihydroxy-2-butanone-4-phosphate synthase (EC 4.1.99.12); GTP cyclohydrolase II (EC 3.5.4.25). Genes: ribBA (FQB35_14070, A0A5C0SHU5)
  D-ribulose 5-phosphate = (2S)-2-hydroxy-3-oxobutyl phosphate + formate + H(+) [RHEA:18457]
  GTP + 4 H2O = 2,5-diamino-6-hydroxy-4-(5-phosphoribosylamino)-pyrimidine + formate + 2 phosphate + 3 H(+) [RHEA:23704]

Sub-pathway: 5-amino-6-(D-ribitylamino)uracil from GTP
Step 2 of 4: diaminohydroxyphosphoribosylaminopyrimidine deaminase (EC 3.5.4.26); 5-amino-6-(5-phosphoribosylamino)uracil reductase (EC 1.1.1.193). Genes: ribD (FQB35_14055, A0A5C0SIP0)
  2,5-diamino-6-hydroxy-4-(5-phosphoribosylamino)-pyrimidine + H2O + H(+) = 5-amino-6-(5-phospho-D-ribosylamino)uracil + NH4(+) [RHEA:21868]
  5-amino-6-(5-phospho-D-ribitylamino)uracil + NADP(+) = 5-amino-6-(5-phospho-D-ribosylamino)uracil + NADPH + H(+) [RHEA:17845]

Sub-pathway: riboflavin from 2-hydroxy-3-oxobutyl phosphate and 5-amino-6-(D-ribitylamino)uracil
Step 1 of 2: 6,7-dimethyl-8-ribityllumazine synthase (EC 2.5.1.78). Genes: ribH (FQB35_14075, A0A5C0SI02)
  (2S)-2-hydroxy-3-oxobutyl phosphate + 5-amino-6-(D-ribitylamino)uracil = 6,7-dimethyl-8-(1-D-ribityl)lumazine + phosphate + 2 H2O + H(+) [RHEA:26152]
